Calvin cycle in Crocosphaera watsonii WH 8501

Class: Carbohydrate biosynthesis. Proteins placed by automatic annotation (unreviewed entries).

Member: fructose-bisphosphatase (EC 3.1.3.11); sedoheptulose-bisphosphatase (EC 3.1.3.37). Genes: CwatDRAFT_3766 (Q4C456)
  beta-D-fructose 1,6-bisphosphate + H2O = beta-D-fructose 6-phosphate + phosphate [RHEA:11064]
  D-sedoheptulose 1,7-bisphosphate + H2O = D-sedoheptulose 7-phosphate + phosphate [RHEA:17461]
